# O-Antigen nucleotide sugar biosynthesis - Microbacterium sufflavum
KEGG pathway msuf00541
Organism: Microbacterium sufflavum (Prokaryotes > Bacteria > Actinomycetota > Microbacterium)
Projected from a reference pathway through KEGG orthologs, so not all of it need apply to this organism.
Only part of this genome's gene assignments is listed here.
Class: Metabolism > Glycan biosynthesis and metabolism

Reactions:
UDP-2-acetamido-2,6-dideoxy-beta-L-talose <=> UDP-N-acetyl-beta-L-fucosamine (R10676, EC 5.1.3.28). Catalysed by UDP-N-acetyl-L-fucosamine synthase: wecB (KV394_09275).
UDP-N-acetyl-alpha-D-glucosamine <=> UDP-N-acetyl-D-mannosamine (R00420, EC 5.1.3.14). Catalysed by UDP-N-acetylglucosamine 2-epimerase (non-hydrolysing): wecB (KV394_11470).
D-Glucose 1-phosphate <=> UDP-glucose. UTP + D-Glucose 1-phosphate <=> Diphosphate + UDP-glucose (R00289, EC 2.7.7.9). Catalysed by UTP--glucose-1-phosphate uridylyltransferase: galU (KV394_00020).
N-Acetyl-alpha-D-glucosamine 1-phosphate => UDP-N-acetyl-alpha-D-glucosamine. UTP + N-Acetyl-alpha-D-glucosamine 1-phosphate <=> Diphosphate + UDP-N-acetyl-alpha-D-glucosamine (R00416, EC 2.7.7.23). Catalysed by bifunctional UDP-N-acetylglucosamine pyrophosphorylase / glucosamine-1-phosphate N-acetyltransferase: glmU (KV394_16810).
